Ethanolamine degradation in Deinococcus humi

Class: Amine and polyamine degradation. Proteins placed by automatic annotation (unreviewed entries).

Member: ethanolamine ammonia-lyase (EC 4.3.1.7). Genes: eutC (HNQ08_002298, A0A7W8JU11), eutB (HNQ08_002299, A0A7W8JU18)
  ethanolamine = acetaldehyde + NH4(+) [RHEA:15313]
